UMP biosynthesis via de novo pathway in Diaminobutyricimonas aerilata

Class: Pyrimidine metabolism. Proteins placed by automatic annotation (unreviewed entries).

Sub-pathway: (S)-dihydroorotate from bicarbonate
Step 1 of 3: carbamoyl-phosphate synthase (glutamine-hydrolyzing) (EC 6.3.5.5); glutaminase (EC 3.5.1.2). Genes: carA (CLV46_1850, A0A2M9CK57)
  hydrogencarbonate + L-glutamine + 2 ATP + H2O = carbamoyl phosphate + L-glutamate + 2 ADP + phosphate + 2 H(+) [RHEA:18633]
  L-glutamine + H2O = L-glutamate + NH4(+) [RHEA:15889]
Step 1 of 3: carbamoyl-phosphate synthase (glutamine-hydrolyzing) (EC 6.3.5.5); carbamoyl-phosphate synthase (ammonia) (EC 6.3.4.16). Genes: carB (CLV46_1849, A0A2M9CK60)
  hydrogencarbonate + L-glutamine + 2 ATP + H2O = carbamoyl phosphate + L-glutamate + 2 ADP + phosphate + 2 H(+) [RHEA:18633]
  hydrogencarbonate + NH4(+) + 2 ATP = carbamoyl phosphate + 2 ADP + phosphate + 2 H(+) [RHEA:18029]
Step 2 of 3: aspartate carbamoyltransferase (EC 2.1.3.2). Genes: pyrB (CLV46_1853, A0A2M9CK62)
  carbamoyl phosphate + L-aspartate = N-carbamoyl-L-aspartate + phosphate + H(+) [RHEA:20013]
Step 3 of 3: dihydroorotase (EC 3.5.2.3). Genes: pyrC (CLV46_1852, A0A2M9CK72)
  (S)-dihydroorotate + H2O = N-carbamoyl-L-aspartate + H(+) [RHEA:24296]

Sub-pathway: orotate from (S)-dihydroorotate (quinone route)
Step 1 of 1: dihydroorotate dehydrogenase (quinone) (EC 1.3.5.2). Genes: pyrD (CLV46_1943, A0A2M9CKF2)
  (S)-dihydroorotate + a quinone = orotate + a quinol [RHEA:30187]

Sub-pathway: UMP from orotate
Step 1 of 2: orotate phosphoribosyltransferase (EC 2.4.2.10). Genes: pyrE (CLV46_3138, A0A2M9CNQ1)
  orotidine 5'-phosphate + diphosphate = orotate + 5-phospho-alpha-D-ribose 1-diphosphate [RHEA:10380]
Step 2 of 2: orotidine-5'-phosphate decarboxylase (EC 4.1.1.23). Genes: CLV46_1848 (A0A2M9CK58)
  orotidine 5'-phosphate + H(+) = UMP + CO2 [RHEA:11596]
